L-tyrosine biosynthesis in Pseudoalteromonas porphyrae

Class: Amino-acid biosynthesis. Proteins placed by automatic annotation (unreviewed entries).

Other members. Genes: tyrA (ADS77_05605, A0A0N0M123)
